Gluconeogenesis in Thermophagus xiamenensis

Class: Carbohydrate biosynthesis. Proteins placed by automatic annotation (unreviewed entries).

Member: glucose-6-phosphate isomerase (EC 5.3.1.9). Genes: pgi (SAMN05444380_101153, A0A1I1UPG7)
  alpha-D-glucose 6-phosphate = beta-D-fructose 6-phosphate [RHEA:11816]
Member: triose-phosphate isomerase (EC 5.3.1.1). Genes: tpiA (SAMN05444380_1186, A0A1I2D806)
  D-glyceraldehyde 3-phosphate = dihydroxyacetone phosphate [RHEA:18585]
Member: phosphoenolpyruvate carboxykinase (ATP) (EC 4.1.1.49). Genes: pckA (SAMN05444380_11812, A0A1I2D882)
  oxaloacetate + ATP = phosphoenolpyruvate + ADP + CO2 [RHEA:18617]
